# Exopolysaccharide biosynthesis - Filimonas lacunae
KEGG pathway fln00543
Organism: Filimonas lacunae (Prokaryotes > Bacteria > Bacteroidota > Filimonas)
Projected from a reference pathway through KEGG orthologs, so not all of it need apply to this organism.
Class: Metabolism > Glycan biosynthesis and metabolism

Genes
FLA_0281: glycosyl transferase, group 1 family protein [K03208]
FLA_0279: colanic acid biosynthesis acetyltransferase WcaF [K03818; EC 2.3.1.-]
FLA_2902: undecaprenyl-phosphate N-acetylglucosaminyl 1-phosphate transferase [K02851; EC 2.7.8.33, 2.7.8.35]
FLA_6253: undecaprenyl-phosphate N-acetylglucosaminyl 1-phosphate transferase [K02851; EC 2.7.8.33, 2.7.8.35]
FLA_6216: poly(beta-D-mannuronate) O-acetylase [K19294]
FLA_6290: poly(beta-D-mannuronate) O-acetylase [K19294]
FLA_4850: serine acetyltransferase [K00640; EC 2.3.1.30]
FLA_5173: UDP-N-acetylglucosamine:LPS N-acetylglucosamine transferase [K25903]
FLA_5172: glycosyltransferase family 28 protein [K25904]
